Clusters of the STRING functional association network
Organism: Lupinus angustifolius

Mixed, incl. Tyrosine kinase, catalytic domain, and LEAF RUST 10 DISEASE-RESISTANCE LOCUS RECEPTOR-LIKE PROTEIN KINASE-like 1.1/1.2/1.3/1.4/1.5: TanjilG_22695, TanjilG_30822, TanjilG_23310, TanjilG_17073, TanjilG_13481
SPARK domain, and Receptor-like protein kinase ANXUR1-like: TanjilG_06438, TanjilG_05131, TanjilG_24627, TanjilG_04584, TanjilG_18449
Mixed, incl. Domain in cystathionine beta-synthase and other proteins., and ASC domain superfamily: TanjilG_15810, TanjilG_30547, TanjilG_29923, TanjilG_24241, TanjilG_14165, TanjilG_15047, TanjilG_11558, TanjilG_27397, TanjilG_14430, MLO-3, TanjilG_07850, TanjilG_24069, TanjilG_14611, TanjilG_05170, TanjilG_29309, TanjilG_11424, TanjilG_22282, TanjilG_14164, TanjilG_02809, TanjilG_29942, TanjilG_02169, TanjilG_06454, TanjilG_00193, TanjilG_06601, TanjilG_08280, TanjilG_21610, TanjilG_01441, TanjilG_01475, TanjilG_27158, TanjilG_16746, TanjilG_27515, TanjilG_26368, TanjilG_29565, TanjilG_30135, TanjilG_00726, TanjilG_00851, TanjilG_23606, TanjilG_04046, TanjilG_03220, TanjilG_03247, TanjilG_01306, TanjilG_27947, TanjilG_08026, TanjilG_21257, TanjilG_31757, TanjilG_04357, TanjilG_18982, TanjilG_18986, TanjilG_18810, TanjilG_01768, TanjilG_22367, TanjilG_22610, TanjilG_31262, TanjilG_31427, TanjilG_25342, TanjilG_13546
Energy dependent regulation of mTOR by LKB1-AMPK, and NAF domain: TanjilG_29923, TanjilG_24241, TanjilG_14165, TanjilG_15047, MLO-3, TanjilG_07850, TanjilG_14611, TanjilG_05170, TanjilG_29309, TanjilG_11424, TanjilG_22282, TanjilG_14164, TanjilG_02809, TanjilG_29942, TanjilG_02169, TanjilG_06454, TanjilG_00193, TanjilG_21610, TanjilG_01441, TanjilG_27158, TanjilG_16746, TanjilG_27515, TanjilG_26368, TanjilG_29565, TanjilG_30135, TanjilG_00726, TanjilG_00851, TanjilG_23606, TanjilG_03220, TanjilG_03247, TanjilG_01306, TanjilG_27947, TanjilG_08026, TanjilG_21257, TanjilG_31757, TanjilG_04357, TanjilG_18982, TanjilG_18986, TanjilG_18810, TanjilG_01768, TanjilG_22367, TanjilG_22610, TanjilG_13546
Energy dependent regulation of mTOR by LKB1-AMPK, and NAF domain: TanjilG_14165, TanjilG_15047, MLO-3, TanjilG_07850, TanjilG_14611, TanjilG_05170, TanjilG_29309, TanjilG_22282, TanjilG_14164, TanjilG_02809, TanjilG_29942, TanjilG_02169, TanjilG_06454, TanjilG_21610, TanjilG_27158, TanjilG_16746, TanjilG_27515, TanjilG_26368, TanjilG_29565, TanjilG_30135, TanjilG_00726, TanjilG_00851, TanjilG_23606, TanjilG_03220, TanjilG_03247, TanjilG_01306, TanjilG_27947, TanjilG_08026, TanjilG_21257, TanjilG_31757, TanjilG_04357, TanjilG_18982, TanjilG_18986, TanjilG_18810, TanjilG_01768, TanjilG_22610, TanjilG_13546
Energy dependent regulation of mTOR by LKB1-AMPK, and NAF domain: TanjilG_14165, TanjilG_15047, TanjilG_07850, TanjilG_14611, TanjilG_05170, TanjilG_29309, TanjilG_22282, TanjilG_14164, TanjilG_02809, TanjilG_29942, TanjilG_02169, TanjilG_06454, TanjilG_27158, TanjilG_16746, TanjilG_26368, TanjilG_29565, TanjilG_30135, TanjilG_00726, TanjilG_00851, TanjilG_23606, TanjilG_03247, TanjilG_01306, TanjilG_27947, TanjilG_08026, TanjilG_21257, TanjilG_31757, TanjilG_04357, TanjilG_18982, TanjilG_18986, TanjilG_01768, TanjilG_22610, TanjilG_13546
Energy dependent regulation of mTOR by LKB1-AMPK, and NAF domain: TanjilG_14165, TanjilG_15047, TanjilG_07850, TanjilG_14611, TanjilG_05170, TanjilG_22282, TanjilG_14164, TanjilG_02809, TanjilG_29942, TanjilG_02169, TanjilG_06454, TanjilG_27158, TanjilG_16746, TanjilG_29565, TanjilG_30135, TanjilG_00726, TanjilG_00851, TanjilG_03247, TanjilG_01306, TanjilG_27947, TanjilG_08026, TanjilG_21257, TanjilG_04357, TanjilG_18982, TanjilG_01768, TanjilG_22610
AMP-activated protein kinase, glycogen-binding domain, and Energy dependent regulation of mTOR by LKB1-AMPK: TanjilG_15047, TanjilG_07850, TanjilG_14611, TanjilG_05170, TanjilG_29942, TanjilG_02169, TanjilG_06454, TanjilG_27158, TanjilG_16746, TanjilG_29565, TanjilG_30135, TanjilG_00726, TanjilG_00851, TanjilG_01306, TanjilG_04357, TanjilG_18982, TanjilG_01768, TanjilG_22610
Mixed, incl. ASC domain superfamily, and Cellular response to glucose starvation: TanjilG_15047, TanjilG_07850, TanjilG_14611, TanjilG_05170, TanjilG_29942, TanjilG_02169, TanjilG_06454, TanjilG_29565, TanjilG_30135, TanjilG_00726, TanjilG_00851, TanjilG_04357, TanjilG_18982
ASC domain superfamily, and Cellular response to glucose starvation: TanjilG_07850, TanjilG_06454, TanjilG_29565, TanjilG_00726, TanjilG_04357
ASC domain superfamily, and Cellular response to glucose starvation: TanjilG_14611, TanjilG_02169, TanjilG_30135, TanjilG_00851, TanjilG_18982
Mixed, incl. Integrase zinc-binding domain, and AMP binding: TanjilG_14165, TanjilG_22282, TanjilG_14164, TanjilG_02809, TanjilG_27947, TanjilG_08026
Box H/ACA RNP complex: TanjilG_19908, TanjilG_09922, TanjilG_09005, TanjilG_26068, TanjilG_07982
CBS domain-containing protein CBSX3, CBS domain, and Pyrimidine 5-nucleotidase: TanjilG_15810, TanjilG_24069, TanjilG_01475, TanjilG_04046, TanjilG_31427, TanjilG_25342
Calcineurin B-like, and NAF domain: TanjilG_06615, TanjilG_24103, TanjilG_28470, TanjilG_12133, TanjilG_29173, TanjilG_19837, TanjilG_20895, TanjilG_11173, TanjilG_11202, TanjilG_24058, TanjilG_20928, TanjilG_25864, TanjilG_15677, TanjilG_21718, TanjilG_08556, TanjilG_11856, TanjilG_08070, TanjilG_07012, TanjilG_08557, TanjilG_24829, TanjilG_31085, TanjilG_17867, TanjilG_00930, TanjilG_05474, TanjilG_21631, TanjilG_07025, TanjilG_26190, TanjilG_29699, TanjilG_00829, TanjilG_00830, TanjilG_32061, TanjilG_28084, TanjilG_19124, TanjilG_13178, TanjilG_13377
Calcineurin B-like, and NAF domain: TanjilG_24103, TanjilG_28470, TanjilG_29173, TanjilG_11173, TanjilG_11202, TanjilG_20928, TanjilG_25864, TanjilG_15677, TanjilG_21718, TanjilG_08556, TanjilG_11856, TanjilG_08070, TanjilG_07012, TanjilG_08557, TanjilG_24829, TanjilG_31085, TanjilG_00930, TanjilG_05474, TanjilG_07025, TanjilG_26190, TanjilG_32061, TanjilG_28084, TanjilG_13377
Calcineurin B-like, and NAF domain: TanjilG_24103, TanjilG_28470, TanjilG_11173, TanjilG_11202, TanjilG_20928, TanjilG_25864, TanjilG_15677, TanjilG_08556, TanjilG_11856, TanjilG_07012, TanjilG_08557, TanjilG_24829, TanjilG_00930, TanjilG_05474, TanjilG_07025, TanjilG_32061, TanjilG_13377
Calcineurin B-like, and Sodium ion import across plasma membrane: TanjilG_28470, TanjilG_11173, TanjilG_25864, TanjilG_15677, TanjilG_08556, TanjilG_07012, TanjilG_08557, TanjilG_24829, TanjilG_05474, TanjilG_07025, TanjilG_32061
Sodium ion import across plasma membrane, and Calcineurin B-like: TanjilG_15677, TanjilG_08556, TanjilG_07012, TanjilG_08557, TanjilG_32061
Calcineurin B-like, and NAF domain: TanjilG_06615, TanjilG_12133, TanjilG_19837, TanjilG_20895, TanjilG_24058, TanjilG_17867, TanjilG_21631, TanjilG_29699, TanjilG_00829, TanjilG_00830, TanjilG_19124, TanjilG_13178
Calcineurin B-like, and NAF domain: TanjilG_06615, TanjilG_20895, TanjilG_21631, TanjilG_29699, TanjilG_00829, TanjilG_19124
Mixed, incl. Phosphatidylethanolamine binding, and HAD-hyrolase-like: FTc1, TanjilG_06194, TanjilG_11389, TanjilG_10400, TanjilG_22754
Mixed, incl. 14-3-3 domain, and TOR complex: TanjilG_07578, TanjilG_23283, TanjilG_27394, TanjilG_10067, TanjilG_18752, TanjilG_19675, TanjilG_24233, TanjilG_25720, TanjilG_02400, TanjilG_31843, TanjilG_12139, TanjilG_11854, TanjilG_28445, TanjilG_05167, TanjilG_26776, TanjilG_12124, TanjilG_20516, TanjilG_12901, TanjilG_12794, TanjilG_09393, TanjilG_14220, TanjilG_09389, TanjilG_16481, TanjilG_19283, TanjilG_05168, TanjilG_12942, TanjilG_07830, TanjilG_28736, TanjilG_18626, TanjilG_22977, TanjilG_19268, TanjilG_22988, TanjilG_15821, TanjilG_06593, TanjilG_08898, TanjilG_28404, TanjilG_28403, TanjilG_28406, TanjilG_08999, TanjilG_00993, TanjilG_00986, TanjilG_00985, TanjilG_21641, TanjilG_09275, TanjilG_12639, TanjilG_10454, TanjilG_10452, TanjilG_23315, TanjilG_29826, TanjilG_02981, TanjilG_28092, TanjilG_21370, TanjilG_17800, TanjilG_31510, TanjilG_20354
Mixed, incl. 14-3-3 domain, and TOR complex: TanjilG_07578, TanjilG_23283, TanjilG_27394, TanjilG_10067, TanjilG_18752, TanjilG_19675, TanjilG_24233, TanjilG_25720, TanjilG_02400, TanjilG_31843, TanjilG_12139, TanjilG_11854, TanjilG_28445, TanjilG_05167, TanjilG_26776, TanjilG_12124, TanjilG_20516, TanjilG_12901, TanjilG_12794, TanjilG_09393, TanjilG_09389, TanjilG_19283, TanjilG_05168, TanjilG_07830, TanjilG_28736, TanjilG_18626, TanjilG_22977, TanjilG_19268, TanjilG_22988, TanjilG_15821, TanjilG_06593, TanjilG_08898, TanjilG_08999, TanjilG_00993, TanjilG_00986, TanjilG_00985, TanjilG_21641, TanjilG_09275, TanjilG_28092, TanjilG_21370, TanjilG_17800, TanjilG_31510, TanjilG_20354
Mixed, incl. TOR complex, and 14-3-3 domain: TanjilG_07578, TanjilG_23283, TanjilG_27394, TanjilG_10067, TanjilG_18752, TanjilG_19675, TanjilG_24233, TanjilG_25720, TanjilG_12139, TanjilG_11854, TanjilG_05167, TanjilG_26776, TanjilG_12124, TanjilG_20516, TanjilG_12901, TanjilG_09393, TanjilG_09389, TanjilG_19283, TanjilG_05168, TanjilG_28736, TanjilG_22977, TanjilG_19268, TanjilG_22988, TanjilG_15821, TanjilG_06593, TanjilG_00986, TanjilG_00985, TanjilG_21641, TanjilG_09275, TanjilG_28092, TanjilG_21370, TanjilG_17800, TanjilG_31510, TanjilG_20354
Mixed, incl. TOR complex, and Choline/ethanolamine kinase: TanjilG_07578, TanjilG_18752, TanjilG_19675, TanjilG_24233, TanjilG_25720, TanjilG_12139, TanjilG_05167, TanjilG_26776, TanjilG_12124, TanjilG_20516, TanjilG_12901, TanjilG_09389, TanjilG_19283, TanjilG_05168, TanjilG_28736, TanjilG_22977, TanjilG_19268, TanjilG_22988, TanjilG_15821, TanjilG_06593, TanjilG_00986, TanjilG_00985, TanjilG_21641, TanjilG_09275, TanjilG_28092, TanjilG_21370, TanjilG_31510, TanjilG_20354
Mixed, incl. TOR complex, and Choline/ethanolamine kinase: TanjilG_07578, TanjilG_18752, TanjilG_19675, TanjilG_25720, TanjilG_12139, TanjilG_05167, TanjilG_26776, TanjilG_12124, TanjilG_12901, TanjilG_19283, TanjilG_05168, TanjilG_22977, TanjilG_19268, TanjilG_22988, TanjilG_15821, TanjilG_06593, TanjilG_00986, TanjilG_00985, TanjilG_21641, TanjilG_09275, TanjilG_28092, TanjilG_21370, TanjilG_31510
TOR complex, and Choline/ethanolamine kinase: TanjilG_07578, TanjilG_18752, TanjilG_25720, TanjilG_12139, TanjilG_26776, TanjilG_12124, TanjilG_12901, TanjilG_22977, TanjilG_19268, TanjilG_22988, TanjilG_15821, TanjilG_06593, TanjilG_00986, TanjilG_00985, TanjilG_21641, TanjilG_28092, TanjilG_21370, TanjilG_31510
TOR complex, and Choline/ethanolamine kinase: TanjilG_07578, TanjilG_18752, TanjilG_25720, TanjilG_12139, TanjilG_26776, TanjilG_12901, TanjilG_19268, TanjilG_22988, TanjilG_06593, TanjilG_21641, TanjilG_21370
TOR complex: TanjilG_18752, TanjilG_12139, TanjilG_12901, TanjilG_22988, TanjilG_06593
TOR complex, and Choline/ethanolamine kinase: TanjilG_07578, TanjilG_25720, TanjilG_26776, TanjilG_19268, TanjilG_21641
YbhB/YbcL, and 14-3-3 domain: TanjilG_02400, TanjilG_28445, TanjilG_12794, TanjilG_08999, TanjilG_00993
Transcription regulator Fhl1/FHA1, and 14-3-3 domain: TanjilG_14220, TanjilG_16481, TanjilG_12942, TanjilG_28404, TanjilG_28403, TanjilG_28406, TanjilG_12639, TanjilG_10454, TanjilG_10452, TanjilG_23315, TanjilG_29826, TanjilG_02981
Transcription regulator Fhl1/FHA1, and Histone acetyltransferase Rtt109/CBP: TanjilG_12942, TanjilG_28404, TanjilG_28403, TanjilG_28406, TanjilG_10452, TanjilG_23315
Mixed, incl. Phosphatidylethanolamine binding, and PAS-associated, C-terminal: LanFTc2, TanjilG_12879, TanjilG_02811, TanjilG_32482, TanjilG_05292, TanjilG_05253, TanjilG_28173
Mixed, incl. Receptor-like protein kinase ANXUR1-like, and S-locus glycoprotein domain: TanjilG_29368, TanjilG_00438, TanjilG_15065, TanjilG_19550, TanjilG_22986, TanjilG_20670, TanjilG_05681, TanjilG_25515, TanjilG_19955, TanjilG_32035, TanjilG_16030, TanjilG_08001, TanjilG_32960, TanjilG_29095, TanjilG_31550, TanjilG_25309
Mixed, incl. S-locus glycoprotein domain, and Receptor-like protein kinase FERONIA-like: TanjilG_22986, TanjilG_32035, TanjilG_08001, TanjilG_32960, TanjilG_31550, TanjilG_25309
Mixed, incl. Receptor-like protein kinase ANXUR1-like: TanjilG_29368, TanjilG_15065, TanjilG_20670, TanjilG_25515, TanjilG_19955, TanjilG_16030
Mixed, incl. Tyrosine-protein kinase, catalytic domain, and Proline-rich receptor-like protein kinase PERK1-13-like: TanjilG_21670, TanjilG_16356, TanjilG_12747, TanjilG_14674, TanjilG_26741, TanjilG_11279, TanjilG_29775, TanjilG_26808
tRNA methylation, and DUS-like, FMN-binding domain: TanjilG_09555, TanjilG_24191, TanjilG_14259, TanjilG_06418, TanjilG_03636, TanjilG_01647, TanjilG_14714, TanjilG_02459, TanjilG_16823, TanjilG_20283, TanjilG_06578, TanjilG_16128, TanjilG_32445, TanjilG_17535, TanjilG_13962, TanjilG_19867, TanjilG_27154, TanjilG_09264, TanjilG_28942, TanjilG_12294, TanjilG_12543, TanjilG_12454, TanjilG_12648, TanjilG_17144, TanjilG_26194, TanjilG_30065, TanjilG_23586, TanjilG_03970, TanjilG_20031, TanjilG_28161, TanjilG_06501, TanjilG_04194, TanjilG_24760, TanjilG_08145, TanjilG_04509, TanjilG_28965, TanjilG_29014, TanjilG_22559
